Fatty acid beta-oxidation in Neoundibacterium parvum

Class: Lipid metabolism. Proteins placed by automatic annotation (unreviewed entries).

Member: 3-hydroxyacyl-CoA dehydrogenase (EC 1.1.1.35). Genes: EJN92_12695 (A0A3Q9BRN8), EJN92_20025 (A0A3Q9BUC8)
  a (3S)-3-hydroxyacyl-CoA + NAD(+) = a 3-oxoacyl-CoA + NADH + H(+) [RHEA:22432]
Other members. Genes: EJN92_07070 (A0A3Q9BR59)
